L-homocysteine biosynthesis in Gordonia bronchialis DSM 43247

Class: Amino-acid biosynthesis. Proteins placed by automatic annotation (unreviewed entries).

Sub-pathway: L-homocysteine from S-adenosyl-L-homocysteine
Step 1 of 1: adenosylhomocysteinase (EC 3.13.2.1). Genes: ahcY (Gbro_3640, D0L2C5)
  S-adenosyl-L-homocysteine + H2O = L-homocysteine + adenosine [RHEA:21708]
